Aromatic amino acid biosynthesis in Lentibacillus amyloliquefaciens LAM0015

Genome GCF_001307805.1 (Bacilli); 16 of 23 orthologous groups present.

- AroGA, 3-deoxy-D-arabino-heptulosonate 7-phosphate (DAHP) synthase (COG2876; EC 2.5.1.54): AOX59_RS07025 (WP_068443801.1, 360 aa)
  D-erythrose 4-phosphate + phosphoenolpyruvate + H2O = 7-phospho-2-dehydro-3-deoxy-D-arabino-heptonate + phosphate
- AroB, 3-dehydroquinate synthetase (COG0337; EC 4.2.3.4): AOX59_RS04660 (WP_068442529.1, 367 aa)
  7-phospho-2-dehydro-3-deoxy-D-arabino-heptonate = 3-dehydroquinate + phosphate
- AroQ, 3-dehydroquinate dehydratase (COG0757; EC 4.2.1.10): AOX59_RS05220 (WP_068442835.1, 144 aa)
  3-dehydroquinate = 3-dehydroshikimate + H2O
- AroE, Shikimate 5-dehydrogenase (COG0169; EC 1.1.1.25): AOX59_RS05735 (WP_068443086.1, 281 aa)
  shikimate + NADP(+) = 3-dehydroshikimate + NADPH + H(+)
- AroK, Shikimate kinase (COG0703; EC 2.7.1.71): AOX59_RS05290 (WP_068442866.1, 163 aa)
  shikimate + ATP = 3-phosphoshikimate + ADP + H(+)
- AroA, 5-enolpyruvylshikimate-3-phosphate synthase (COG0128; EC 2.5.1.19): AOX59_RS04645 (WP_068442523.1, 431 aa)
  3-phosphoshikimate + phosphoenolpyruvate = 5-O-(1-carboxyvinyl)-3-phosphoshikimate + phosphate
- AroC, Chorismate synthase (COG0082; EC 4.2.3.5): AOX59_RS04665 (WP_068442531.1, 390 aa)
  5-O-(1-carboxyvinyl)-3-phosphoshikimate = chorismate + phosphate
- PheA, Chorismate mutase (COG1605; EC 5.4.99.5): AOX59_RS07025 (WP_068443801.1, 360 aa)
  chorismate = prephenate
- PheA2, Prephenate dehydratase (COG0077; EC 4.2.1.51): AOX59_RS06005 (WP_068443235.1, 283 aa)
  prephenate + H(+) = 3-phenylpyruvate + CO2 + H2O
- TyrA, Prephenate dehydrogenase (COG0287; EC 1.3.1.12): AOX59_RS04650 (WP_068442525.1, 366 aa)
  prephenate + NAD(+) = 3-(4-hydroxyphenyl)pyruvate + CO2 + NADH
- TrpE, Anthranilate/para-aminobenzoate synthases component I (COG0147): AOX59_RS11905 (WP_068445819.1, 468 aa)
- TrpD, Anthranilate phosphoribosyltransferase glycosyltransferase domain (COG0547; EC 2.4.2.18): AOX59_RS11910 (WP_068445821.1, 341 aa)
  N-(5-phospho-beta-D-ribosyl)anthranilate + diphosphate = 5-phospho-alpha-D-ribose 1-diphosphate + anthranilate
- TrpF, Phosphoribosylanthranilate isomerase (COG0135; EC 5.3.1.24): AOX59_RS11920 (WP_068445824.1, 201 aa)
  N-(5-phospho-beta-D-ribosyl)anthranilate = 1-(2-carboxyphenylamino)-1-deoxy-D-ribulose 5-phosphate
- TrpC, Indole-3-glycerol phosphate synthase (COG0134; EC 4.1.1.48): AOX59_RS11915 (WP_068445822.1, 263 aa)
  1-(2-carboxyphenylamino)-1-deoxy-D-ribulose 5-phosphate + H(+) = (1S,2R)-1-C-(indol-3-yl)glycerol 3-phosphate + CO2 + H2O
- TrpA, Tryptophan synthase alpha chain (COG0159; EC 4.2.1.20): AOX59_RS11930 (WP_068445828.1, 276 aa)
  (1S,2R)-1-C-(indol-3-yl)glycerol 3-phosphate + L-serine = D-glyceraldehyde 3-phosphate + L-tryptophan + H2O
- TrpB, Tryptophan synthase beta chain (COG0133; EC 4.2.1.20): AOX59_RS11925 (WP_068445826.1, 401 aa)
  (1S,2R)-1-C-(indol-3-yl)glycerol 3-phosphate + L-serine = D-glyceraldehyde 3-phosphate + L-tryptophan + H2O
Not found in this genome: AroG1 (COG0722), AroG2 (COG3200), AroD (COG0710), AroK2 (COG1685), AroH (COG4401), PabA (COG0512), TrpB2 (COG1350)
